Pathway: Tryptophan metabolism - Carboxydocella thermautotrophica
KEGG pathway cthm00380
Organism: Carboxydocella thermautotrophica (Prokaryotes > Bacteria > Clostridia > Carboxydocella)
Derived from the reference map by orthology, which does not show that the pathway is active here.
Only part of this genome's gene assignments is listed here.
Class: Metabolism > Amino acid metabolism

Reactions:
* 2-Oxoadipate => Glutaryl-CoA. 2-Oxoadipate + CoA + NAD+ <=> Glutaryl-CoA + CO2 + NADH + H+ (R01933, EC 1.2.1.-). Catalysed by dihydrolipoyl dehydrogenase: CFE_2278.
* Acetoacetyl-CoA => Acetyl-CoA. 2 Acetyl-CoA <=> CoA + Acetoacetyl-CoA (R00238, EC 2.3.1.9). Catalysed by acetyl-CoA C-acetyltransferase: CFE_1418.
